Prodigiosin biosynthesis - Pseudoalteromonas tunicata
KEGG pathway ptu00333
Organism: Pseudoalteromonas tunicata (Prokaryotes > Bacteria > other Gammaproteobacteria > Pseudoalteromonas)
Projected from a reference pathway through KEGG orthologs, so not all of it need apply to this organism.
Class: Metabolism > Biosynthesis of other secondary metabolites

Undecylprodigiosin biosynthesis, L-proline => undecylprodigiosin (module M00838, partly present):
(1) L-Proline => L-Prolyl-[pcp]. L-Proline + Peptidyl-carrier protein + ATP <=> L-Prolyl-[pcp] + AMP + Diphosphate (R06746, EC 6.2.1.53). Catalysed by L-proline---[L-prolyl-carrier protein] ligase: PTUN_a2940; peptidyl carrier protein: PTUN_a2943.
(2) L-Prolyl-[pcp] => Pyrrole-2-carbonyl-[pcp]. L-Prolyl-[pcp] + 2 Electron-transferring flavoprotein <=> Pyrrole-2-carbonyl-[pcp] + 2 Reduced electron-transferring flavoprotein (R06747, EC 1.3.8.14). Catalysed by L-prolyl-PCP dehydrogenase: PTUN_a2937.
(3) Pyrrole-2-carbonyl-[pcp] => Pyrrolyl-2-carboxyl-S-[acyl-carrier protein]. Pyrrole-2-carbonyl-[pcp] + Acyl-carrier protein <=> Pyrrolyl-2-carboxyl-S-[acyl-carrier protein] + Peptidyl-carrier protein (R11665, EC 2.3.1.-). Catalysed by beta-ketoacyl ACP synthase: cfa6 (PTUN_a2938).
(4) Pyrrolyl-2-carboxyl-S-[acyl-carrier protein] => 4-Hydroxy-2,2'-bipyrrole-5-methanol. Pyrrolyl-2-carboxyl-S-[acyl-carrier protein] + Malonyl-CoA + L-Serine <=> 4-Hydroxy-2,2'-bipyrrole-5-methanol + CoA + Acyl-carrier protein + 2 CO2 + H2O (R11667). Catalysed by 4-hydroxy-2,2'-bipyrrole-5-methanol synthase: PTUN_a2941.
(5) 4-Hydroxy-2,2'-bipyrrole-5-methanol => 4-Hydroxy-2,2'-bipyrrole-5-carbaldehyde. 4-Hydroxy-2,2'-bipyrrole-5-methanol + NADP+ <=> 4-Hydroxy-2,2'-bipyrrole-5-carbaldehyde + NADPH + H+ (R11668). Catalysed by 4-hydroxy-2,2'-bipyrrole-5-methanol dehydrogenase: PTUN_a2935. Alternatively: 4-Hydroxy-2,2'-bipyrrole-5-methanol + NAD+ <=> 4-Hydroxy-2,2'-bipyrrole-5-carbaldehyde + NADH + H+ (R11669). Catalysed by 4-hydroxy-2,2'-bipyrrole-5-methanol dehydrogenase: PTUN_a2935.
(6) 4-Hydroxy-2,2'-bipyrrole-5-carbaldehyde => 4-Methoxy-2,2'-bipyrrole-5-carbaldehyde. 4-Hydroxy-2,2'-bipyrrole-5-carbaldehyde + S-Adenosyl-L-methionine <=> 4-Methoxy-2,2'-bipyrrole-5-carbaldehyde + S-Adenosyl-L-homocysteine (R11670, EC 2.1.1.-). Catalysed by 4-hydroxy-2,2'-bipyrrole-5-carbaldehyde O-methyltransferase: PTUN_a2927.
(7) New starting compound: Dodecanoyl-[acyl-carrier protein] => Dodecanoic acid. Reaction R04014. No gene is listed for this step.
(8) Dodecanoic acid => 4-Keto-2-undecylpyrroline. Reaction R11664. No gene is listed for this step.
(9) 4-Keto-2-undecylpyrroline => 2-Undecylpyrrole. Reaction R11663 or R11666. No gene is listed for this step.
(10) 4-Methoxy-2,2'-bipyrrole-5-carbaldehyde + 2-Undecylpyrrole => Undecylprodigiosin. 4-Methoxy-2,2'-bipyrrole-5-carbaldehyde + 2-Undecylpyrrole + ATP <=> Undecylprodigiosin + ADP + Orthophosphate (R11673). Catalysed by prodigiosin/undecylprodigiosin synthetase: PTUN_a2926.

Further reactions:
- 4-Methoxy-2,2'-bipyrrole-5-carbaldehyde + 2-Methyl-3-n-amyl-pyrrole => Prodigiosin. 4-Methoxy-2,2'-bipyrrole-5-carbaldehyde + 2-Methyl-3-n-amyl-pyrrole + ATP <=> Prodigiosin + ADP + Orthophosphate (R11662). Catalysed by prodigiosin/undecylprodigiosin synthetase: PTUN_a2926.
- Malonyl-CoA => Dodecanoyl-[acyl-carrier protein]. Malonyl-CoA + Acetyl-CoA <=> Dodecanoyl-[acyl-carrier protein] (R11671). Catalysed by 3-oxoacyl-[acyl-carrier protein] reductase: PTUN_a0490, fabG (PTUN_a2503), PTUN_a4232, fabG (PTUN_a2091); [acyl-carrier-protein] S-malonyltransferase: fabD (PTUN_a2504).
